Organism: Oryza alta
Source: MapMan bin assignment (PLAZA 5.0)

Subgroup 1 (3):
GWHGAZTO032075, GWHGAZTO033116, GWHGAZTO046058

ABC1-type kinase (2):
GWHGAZTO002358 GWHGAZTO054777

Subgroup 3 (2):
GWHGAZTO024532, GWHGAZTO074637

MapMan bin: Coenzyme metabolism > prenylquinone biosynthesis > accessory protein activities
Identifier: 7.8.5
Parent bin: Coenzyme metabolism > prenylquinone biosynthesis
Child terms with annotated genes: Coenzyme metabolism > prenylquinone biosynthesis > accessory protein activities > accessory protein (COQ4) (3); Coenzyme metabolism > prenylquinone biosynthesis > accessory protein activities > ABC1-type kinase (COQ8) (2); Coenzyme metabolism > prenylquinone biosynthesis > accessory protein activities > accessory protein (COQ9) (2)
